Organism: Lonicera japonica
Source: MapMan bin assignment (PLAZA 5.0)

Genes assigned to this bin (1):
- Lj1A1059G39

MapMan bin: Secondary metabolism > terpenoids > carotenoid biosynthesis > carotenes > carotenoid isomerase (CrtISO)
Identifier: 9.1.6.1.7
Parent bin: Secondary metabolism > terpenoids > carotenoid biosynthesis > carotenes
